Clusters of the STRING functional association network
Organism: Anopheles epiroticus
Each line gives the genes, then the name.

A0A182P3K9 (Angiotensin-converting enzyme); A0A182P7H9 (Uncharacterized protein); A0A182P814 (Uncharacterized protein); A0A182PA94 (Pept_C1 domain-containing protein); A0A182PAL3 (Serine protease inhibitor (serpin) 6); A0A182PAL4 (Serine protease inhibitor (serpin) 16); A0A182PAL7 (Serine protease inhibitor (serpin) 5); A0A182PBF7 (NTR domain-containing protein); A0A182PD20 (Angiotensin-converting enzyme); A0A182PHW9 (Pept_C1 domain-containing protein); A0A182PHX1 (Pept_C1 domain-containing protein); A0A182PIB9 (Peptidase A1 domain-containing protein); A0A182PIL9 (ZnMc domain-containing protein); A0A182PK41 (Uncharacterized protein); A0A182PK73 (Uncharacterized protein); A0A182PKF5 (ZnMc domain-containing protein); A0A182PKF6 (PG_binding_1 domain-containing protein); A0A182PKH7 (Uncharacterized protein); A0A182PKP6 (Serine protease inhibitor (serpin) 19); A0A182PQ29 (Uncharacterized protein); A0A182PQD1 (Carboxypeptidase); A0A182PQU1 (Uncharacterized protein); A0A182PRG5 (Uncharacterized protein); A0A182PSW4 (Serine protease inhibitor (serpin) 9); A0A182PT21 (Serine protease inhibitor (serpin) 8); A0A182PVV1 (Carboxypeptidase); A0A240PK70 (Serine protease inhibitor (serpin) 10); A0A240PK74 (Serine protease inhibitor (serpin) 17); A0A240PL25 (Angiotensin-converting enzyme); A0A240PLZ2 (Serine protease inhibitor (serpin) 10); A0A240PN87 (Serine protease inhibitor (serpin) 10); A0A240PNB8 (Serine protease inhibitor (serpin) 18); A0A240PNG2 (Angiotensin-converting enzyme); A0A240PPQ8 (Serine protease inhibitor (serpin) 14); A0A240PPU3 (SERPIN domain-containing protein); A0A240PPV9 (Angiotensin-converting enzyme); A0A2C9GVF4 (Serine protease inhibitor (serpin) 4); A0A2C9GVF5 (Serine protease inhibitor (serpin) 4) -> Mixed, incl. Serpin family, and Carboxypeptidase
A0A182P7H9 (Uncharacterized protein); A0A182P814 (Uncharacterized protein); A0A182PA94 (Pept_C1 domain-containing protein); A0A182PAL7 (Serine protease inhibitor (serpin) 5); A0A182PBF7 (NTR domain-containing protein); A0A182PHW9 (Pept_C1 domain-containing protein); A0A182PHX1 (Pept_C1 domain-containing protein); A0A182PIB9 (Peptidase A1 domain-containing protein); A0A182PIL9 (ZnMc domain-containing protein); A0A182PK41 (Uncharacterized protein); A0A182PK73 (Uncharacterized protein); A0A182PKF5 (ZnMc domain-containing protein); A0A182PKF6 (PG_binding_1 domain-containing protein); A0A182PKP6 (Serine protease inhibitor (serpin) 19); A0A182PQD1 (Carboxypeptidase); A0A182PQU1 (Uncharacterized protein); A0A182PSW4 (Serine protease inhibitor (serpin) 9); A0A182PT21 (Serine protease inhibitor (serpin) 8); A0A182PVV1 (Carboxypeptidase); A0A240PK70 (Serine protease inhibitor (serpin) 10); A0A240PNB8 (Serine protease inhibitor (serpin) 18); A0A240PPU3 (SERPIN domain-containing protein); A0A2C9GVF5 (Serine protease inhibitor (serpin) 4) -> Mixed, incl. MHC class II antigen presentation, and Scavenging of heme from plasma
A0A182P7H9 (Uncharacterized protein); A0A182P814 (Uncharacterized protein); A0A182PA94 (Pept_C1 domain-containing protein); A0A182PHW9 (Pept_C1 domain-containing protein); A0A182PHX1 (Pept_C1 domain-containing protein); A0A182PIB9 (Peptidase A1 domain-containing protein); A0A182PK73 (Uncharacterized protein); A0A182PQD1 (Carboxypeptidase); A0A182PQU1 (Uncharacterized protein); A0A182PVV1 (Carboxypeptidase) -> Peptidase C1A, and Serine carboxypeptidases, histidine active site
A0A182P7H9 (Uncharacterized protein); A0A182PHW9 (Pept_C1 domain-containing protein); A0A182PHX1 (Pept_C1 domain-containing protein); A0A182PIB9 (Peptidase A1 domain-containing protein); A0A182PQU1 (Uncharacterized protein) -> Peptidase C1A
A0A182PBF7 (NTR domain-containing protein); A0A182PIL9 (ZnMc domain-containing protein); A0A182PK41 (Uncharacterized protein); A0A182PKF5 (ZnMc domain-containing protein); A0A182PKF6 (PG_binding_1 domain-containing protein) -> Scavenging of heme from plasma
A0A182P3K9 (Angiotensin-converting enzyme); A0A182PAL3 (Serine protease inhibitor (serpin) 6); A0A182PD20 (Angiotensin-converting enzyme); A0A182PQ29 (Uncharacterized protein); A0A182PRG5 (Uncharacterized protein); A0A240PK74 (Serine protease inhibitor (serpin) 17); A0A240PL25 (Angiotensin-converting enzyme); A0A240PLZ2 (Serine protease inhibitor (serpin) 10); A0A240PN87 (Serine protease inhibitor (serpin) 10); A0A240PNG2 (Angiotensin-converting enzyme); A0A240PPV9 (Angiotensin-converting enzyme); A0A2C9GVF4 (Serine protease inhibitor (serpin) 4) -> Angiotensin-converting enzyme, and Serpin superfamily, domain 2
A0A182P3K9 (Angiotensin-converting enzyme); A0A182PAL3 (Serine protease inhibitor (serpin) 6); A0A182PQ29 (Uncharacterized protein); A0A240PL25 (Angiotensin-converting enzyme); A0A240PN87 (Serine protease inhibitor (serpin) 10) -> Angiotensin-converting enzyme, and Serpin superfamily, domain 2
A0A182PRG5 (Uncharacterized protein); A0A240PLZ2 (Serine protease inhibitor (serpin) 10); A0A240PNG2 (Angiotensin-converting enzyme); A0A240PPV9 (Angiotensin-converting enzyme); A0A2C9GVF4 (Serine protease inhibitor (serpin) 4) -> Peptidyl-dipeptidase activity, and Serpin superfamily, domain 2
A0A182P274 (CLIP domain-containing serine protease); A0A182P9Z8 (Serine protease inhibitor (serpin) 7); A0A182PAD4 (Uncharacterized protein); A0A182PAJ8 (Peptidase S1 domain-containing protein); A0A240PNE9 (Serine protease inhibitor (serpin) 2) -> Serpin, conserved site, and Regulatory CLIP domain of proteinases
A0A182NZQ2 (Uncharacterized protein); A0A182P148 (Ig-like domain-containing protein); A0A182P1T9 (Ig-like domain-containing protein); A0A182P1U0 (Uncharacterized protein); A0A182P2F8 (Uncharacterized protein); A0A182P3C9 (Ig-like domain-containing protein); A0A182P3D0 (Uncharacterized protein); A0A182P457 (Uncharacterized protein); A0A182P4J2 (Uncharacterized protein); A0A182P5I2 (Ig-like domain-containing protein); A0A182P5N6 (Uncharacterized protein); A0A182P5X6 (Uncharacterized protein); A0A182P775 (Uncharacterized protein); A0A182P7Q7 (Ig-like domain-containing protein); A0A182P7Q9 (Ig-like domain-containing protein); A0A182P7R0 (Uncharacterized protein); A0A182PAT7 (Uncharacterized protein); A0A182PCF6 (Uncharacterized protein); A0A182PE60 (Ig-like domain-containing protein); A0A182PE72 (Uncharacterized protein); A0A182PE75 (Ig-like domain-containing protein); A0A182PF83 (Uncharacterized protein); A0A182PF84 (Uncharacterized protein); A0A182PFS5 (Uncharacterized protein); A0A182PH73 (Uncharacterized protein); A0A182PHM2 (COesterase domain-containing protein); A0A182PIW8 (Uncharacterized protein); A0A182PIX9 (Uncharacterized protein); A0A182PJ58 (Ig-like domain-containing protein); A0A182PJK1 (Ig-like domain-containing protein); A0A182PJR9 (Uncharacterized protein); A0A182PK03 (Ig-like domain-containing protein); A0A182PNP1 (Uncharacterized protein); A0A182PQ43 (Uncharacterized protein); A0A182PQ44 (Ig-like domain-containing protein); A0A182PQD6 (Ig-like domain-containing protein); A0A182PQD8 (Uncharacterized protein); A0A182PQZ4 (Uncharacterized protein); A0A182PQZ5 (Uncharacterized protein); A0A182PR62 (Uncharacterized protein); A0A182PRS9 (Uncharacterized protein); A0A182PRT3 (Ig-like domain-containing protein); A0A182PSA1 (Uncharacterized protein); A0A182PSA2 (Uncharacterized protein); A0A182PTH7 (Uncharacterized protein); A0A182PTY4 (Uncharacterized protein); A0A182PUR6 (Fibronectin type-III domain-containing protein); A0A182PUR7 (Uncharacterized protein); A0A182PUR8 (Ig-like domain-containing protein); A0A182PV21 (Uncharacterized protein); A0A182PW17 (Ig-like domain-containing protein); A0A182PWH7 (Uncharacterized protein); A0A182PWT5 (Uncharacterized protein); A0A182PWW7 (Ig-like domain-containing protein) -> Immunoglobulin-like domain, and PMP-22/EMP/MP20/Claudin tight junction
A0A182NZQ2 (Uncharacterized protein); A0A182P148 (Ig-like domain-containing protein); A0A182P1T9 (Ig-like domain-containing protein); A0A182P1U0 (Uncharacterized protein); A0A182P2F8 (Uncharacterized protein); A0A182P3C9 (Ig-like domain-containing protein); A0A182P3D0 (Uncharacterized protein); A0A182P457 (Uncharacterized protein); A0A182P4J2 (Uncharacterized protein); A0A182P5I2 (Ig-like domain-containing protein); A0A182P5N6 (Uncharacterized protein); A0A182P775 (Uncharacterized protein); A0A182P7Q7 (Ig-like domain-containing protein); A0A182P7Q9 (Ig-like domain-containing protein); A0A182P7R0 (Uncharacterized protein); A0A182PAT7 (Uncharacterized protein); A0A182PCF6 (Uncharacterized protein); A0A182PE60 (Ig-like domain-containing protein); A0A182PE75 (Ig-like domain-containing protein); A0A182PF83 (Uncharacterized protein); A0A182PF84 (Uncharacterized protein); A0A182PFS5 (Uncharacterized protein); A0A182PH73 (Uncharacterized protein); A0A182PHM2 (COesterase domain-containing protein); A0A182PIW8 (Uncharacterized protein); A0A182PJ58 (Ig-like domain-containing protein); A0A182PJK1 (Ig-like domain-containing protein); A0A182PJR9 (Uncharacterized protein); A0A182PNP1 (Uncharacterized protein); A0A182PQ43 (Uncharacterized protein); A0A182PQ44 (Ig-like domain-containing protein); A0A182PQD6 (Ig-like domain-containing protein); A0A182PQD8 (Uncharacterized protein); A0A182PQZ4 (Uncharacterized protein); A0A182PR62 (Uncharacterized protein); A0A182PRS9 (Uncharacterized protein); A0A182PRT3 (Ig-like domain-containing protein); A0A182PSA1 (Uncharacterized protein); A0A182PSA2 (Uncharacterized protein); A0A182PTH7 (Uncharacterized protein); A0A182PTY4 (Uncharacterized protein); A0A182PUR6 (Fibronectin type-III domain-containing protein); A0A182PUR7 (Uncharacterized protein); A0A182PUR8 (Ig-like domain-containing protein); A0A182PV21 (Uncharacterized protein); A0A182PW17 (Ig-like domain-containing protein); A0A182PWH7 (Uncharacterized protein); A0A182PWW7 (Ig-like domain-containing protein) -> Immunoglobulin subtype, and Axonal fasciculation
A0A182P148 (Ig-like domain-containing protein); A0A182P1T9 (Ig-like domain-containing protein); A0A182P1U0 (Uncharacterized protein); A0A182P2F8 (Uncharacterized protein); A0A182P3C9 (Ig-like domain-containing protein); A0A182P3D0 (Uncharacterized protein); A0A182P457 (Uncharacterized protein); A0A182P4J2 (Uncharacterized protein); A0A182P5I2 (Ig-like domain-containing protein); A0A182P775 (Uncharacterized protein); A0A182P7Q7 (Ig-like domain-containing protein); A0A182P7Q9 (Ig-like domain-containing protein); A0A182P7R0 (Uncharacterized protein); A0A182PAT7 (Uncharacterized protein); A0A182PCF6 (Uncharacterized protein); A0A182PE60 (Ig-like domain-containing protein); A0A182PF83 (Uncharacterized protein); A0A182PF84 (Uncharacterized protein); A0A182PFS5 (Uncharacterized protein); A0A182PH73 (Uncharacterized protein); A0A182PHM2 (COesterase domain-containing protein); A0A182PIW8 (Uncharacterized protein); A0A182PJ58 (Ig-like domain-containing protein); A0A182PJK1 (Ig-like domain-containing protein); A0A182PNP1 (Uncharacterized protein); A0A182PQ43 (Uncharacterized protein); A0A182PQ44 (Ig-like domain-containing protein); A0A182PQD6 (Ig-like domain-containing protein); A0A182PQD8 (Uncharacterized protein); A0A182PR62 (Uncharacterized protein); A0A182PRS9 (Uncharacterized protein); A0A182PRT3 (Ig-like domain-containing protein); A0A182PSA1 (Uncharacterized protein); A0A182PSA2 (Uncharacterized protein); A0A182PTH7 (Uncharacterized protein); A0A182PTY4 (Uncharacterized protein); A0A182PUR6 (Fibronectin type-III domain-containing protein); A0A182PUR7 (Uncharacterized protein); A0A182PUR8 (Ig-like domain-containing protein); A0A182PV21 (Uncharacterized protein); A0A182PW17 (Ig-like domain-containing protein); A0A182PWW7 (Ig-like domain-containing protein) -> Mixed, incl. Immunoglobulin V-set domain, and Role of ABL in ROBO-SLIT signaling
A0A182P148 (Ig-like domain-containing protein); A0A182P2F8 (Uncharacterized protein); A0A182P3C9 (Ig-like domain-containing protein); A0A182P3D0 (Uncharacterized protein); A0A182P457 (Uncharacterized protein); A0A182P4J2 (Uncharacterized protein); A0A182P775 (Uncharacterized protein); A0A182P7Q7 (Ig-like domain-containing protein); A0A182P7Q9 (Ig-like domain-containing protein); A0A182P7R0 (Uncharacterized protein); A0A182PAT7 (Uncharacterized protein); A0A182PCF6 (Uncharacterized protein); A0A182PF83 (Uncharacterized protein); A0A182PF84 (Uncharacterized protein); A0A182PFS5 (Uncharacterized protein); A0A182PIW8 (Uncharacterized protein); A0A182PJ58 (Ig-like domain-containing protein); A0A182PJK1 (Ig-like domain-containing protein); A0A182PQ43 (Uncharacterized protein); A0A182PQ44 (Ig-like domain-containing protein); A0A182PR62 (Uncharacterized protein); A0A182PRT3 (Ig-like domain-containing protein); A0A182PSA1 (Uncharacterized protein); A0A182PSA2 (Uncharacterized protein); A0A182PTH7 (Uncharacterized protein); A0A182PUR6 (Fibronectin type-III domain-containing protein); A0A182PUR7 (Uncharacterized protein); A0A182PUR8 (Ig-like domain-containing protein); A0A182PV21 (Uncharacterized protein); A0A182PW17 (Ig-like domain-containing protein) -> Mixed, incl. Immunoglobulin V-set domain, and Role of ABL in ROBO-SLIT signaling
A0A182P148 (Ig-like domain-containing protein); A0A182P2F8 (Uncharacterized protein); A0A182P3C9 (Ig-like domain-containing protein); A0A182P3D0 (Uncharacterized protein); A0A182P457 (Uncharacterized protein); A0A182P4J2 (Uncharacterized protein); A0A182P775 (Uncharacterized protein); A0A182P7Q9 (Ig-like domain-containing protein); A0A182P7R0 (Uncharacterized protein); A0A182PAT7 (Uncharacterized protein); A0A182PCF6 (Uncharacterized protein); A0A182PFS5 (Uncharacterized protein); A0A182PIW8 (Uncharacterized protein); A0A182PJ58 (Ig-like domain-containing protein); A0A182PR62 (Uncharacterized protein); A0A182PRT3 (Ig-like domain-containing protein); A0A182PSA1 (Uncharacterized protein); A0A182PSA2 (Uncharacterized protein); A0A182PTH7 (Uncharacterized protein); A0A182PUR6 (Fibronectin type-III domain-containing protein); A0A182PUR7 (Uncharacterized protein); A0A182PUR8 (Ig-like domain-containing protein); A0A182PV21 (Uncharacterized protein); A0A182PW17 (Ig-like domain-containing protein) -> Role of ABL in ROBO-SLIT signaling, and RAC2 GTPase cycle
A0A182P148 (Ig-like domain-containing protein); A0A182P2F8 (Uncharacterized protein); A0A182P3C9 (Ig-like domain-containing protein); A0A182P3D0 (Uncharacterized protein); A0A182P7R0 (Uncharacterized protein); A0A182PAT7 (Uncharacterized protein); A0A182PCF6 (Uncharacterized protein); A0A182PFS5 (Uncharacterized protein); A0A182PIW8 (Uncharacterized protein); A0A182PRT3 (Ig-like domain-containing protein); A0A182PV21 (Uncharacterized protein); A0A182PW17 (Ig-like domain-containing protein) -> Mixed, incl. Zwei Ig domain protein zig-8, and Immunoglobulin domain
A0A182P3C9 (Ig-like domain-containing protein); A0A182P7R0 (Uncharacterized protein); A0A182PAT7 (Uncharacterized protein); A0A182PRT3 (Ig-like domain-containing protein); A0A182PV21 (Uncharacterized protein); A0A182PW17 (Ig-like domain-containing protein) -> Mixed, incl. Immunoglobulin domain, and Sensory perception of salty taste
A0A182P148 (Ig-like domain-containing protein); A0A182P2F8 (Uncharacterized protein); A0A182P3D0 (Uncharacterized protein); A0A182PCF6 (Uncharacterized protein); A0A182PFS5 (Uncharacterized protein); A0A182PIW8 (Uncharacterized protein) -> Mixed, incl. Immunoglobulin V-set domain, and Immunoglobulin
A0A182PFB1 (FIP-RBD domain-containing protein); A0A182PG43 (Myosin motor domain-containing protein); A0A182PHJ6 (Uncharacterized protein); A0A182PKG4 (TPR_REGION domain-containing protein); A0A182PME9 (Uncharacterized protein); A0A182PPF8 (Uncharacterized protein) -> Mixed, incl. Protein localization involved in establishment of planar polarity, and FIP domain
A0A182P457 (Uncharacterized protein); A0A182P4J2 (Uncharacterized protein); A0A182P775 (Uncharacterized protein); A0A182P7Q9 (Ig-like domain-containing protein); A0A182PJ58 (Ig-like domain-containing protein); A0A182PR62 (Uncharacterized protein); A0A182PSA1 (Uncharacterized protein); A0A182PSA2 (Uncharacterized protein); A0A182PTH7 (Uncharacterized protein); A0A182PUR6 (Fibronectin type-III domain-containing protein); A0A182PUR7 (Uncharacterized protein); A0A182PUR8 (Ig-like domain-containing protein) -> Immunoglobulin V-set domain, and Role of ABL in ROBO-SLIT signaling
A0A182PJ58 (Ig-like domain-containing protein); A0A182PSA2 (Uncharacterized protein); A0A182PUR6 (Fibronectin type-III domain-containing protein); A0A182PUR7 (Uncharacterized protein); A0A182PUR8 (Ig-like domain-containing protein) -> Immunoglobulin V-set domain, and RAC2 GTPase cycle
A0A182P7Q7 (Ig-like domain-containing protein); A0A182PF83 (Uncharacterized protein); A0A182PF84 (Uncharacterized protein); A0A182PJK1 (Ig-like domain-containing protein); A0A182PQ43 (Uncharacterized protein); A0A182PQ44 (Ig-like domain-containing protein) -> Mixed, incl. Regulation of R8 cell differentiation, and Establishment of synaptic specificity at neuromuscular junction
A0A182P1T9 (Ig-like domain-containing protein); A0A182P1U0 (Uncharacterized protein); A0A182PE60 (Ig-like domain-containing protein); A0A182PNP1 (Uncharacterized protein); A0A182PRS9 (Uncharacterized protein) -> Mixed, incl. Immunoglobulin domain, and Immunoglobulin I-set domain
A0A182P1B8 (Ig-like domain-containing protein); A0A182P986 (Uncharacterized protein); A0A182PBZ6 (Uncharacterized protein); A0A182PCF7 (Ig-like domain-containing protein); A0A182PL60 (Uncharacterized protein); A0A182PLW1 (Fibronectin type-III domain-containing protein); A0A182PLW2 (Uncharacterized protein); A0A182PLW3 (Uncharacterized protein); A0A182PLW4 (Ig-like domain-containing protein); A0A182PLW5 (Ig-like domain-containing protein); A0A182PM45 (Ig-like domain-containing protein) -> Nephrocyte diaphragm
A0A182PL60 (Uncharacterized protein); A0A182PLW1 (Fibronectin type-III domain-containing protein); A0A182PLW2 (Uncharacterized protein); A0A182PLW3 (Uncharacterized protein); A0A182PM45 (Ig-like domain-containing protein) -> Nephrocyte diaphragm
A0A182P1Q0 (Uncharacterized protein); A0A182P1Q1 (Uncharacterized protein); A0A182P245 (EF-hand domain-containing protein); A0A182P246 (EF-hand domain-containing protein); A0A182P3U1 (Protein kinase domain-containing protein); A0A182P6B8 (Uncharacterized protein); A0A182P6C5 (Uncharacterized protein); A0A182P7P3 (EF-hand domain-containing protein); A0A182P7Q4 (DUF3399 domain-containing protein); A0A182P7Q5 (BTB domain-containing protein); A0A182PE92 (Phosphorylase b kinase regulatory subunit); A0A182PG12 (Phosphorylase b kinase regulatory subunit); A0A182PGD1 (Uncharacterized protein); A0A182PGD2 (Uncharacterized protein); A0A182PJL9 (Aldo_ket_red domain-containing protein); A0A182PKJ6 (Uncharacterized protein); A0A182PNT9 (CaMKII_AD domain-containing protein); A0A182PS76 (Uncharacterized protein); A0A182PT86 (Uncharacterized protein); A0A182PUY8 (Cyclic nucleotide-binding domain-containing protein); A0A182PUZ0 (Uncharacterized protein); A0A182PVP7 (Aldo_ket_red domain-containing protein); A0A182PWI0 (Uncharacterized protein) -> Mixed, incl. Recoverin family, and Voltage gated Potassium channels
A0A182PNS8 (DDE Tnp4 domain-containing protein); A0A182PVT2 (Uncharacterized protein); A0A182PWJ7 (Uncharacterized protein); A0A182PWM2 (DDE Tnp4 domain-containing protein); A0A182PWY8 (Uncharacterized protein) -> FCERI mediated MAPK activation
A0A182P6L8 (Uncharacterized protein); A0A182P8Z1 (WH2 domain-containing protein); A0A182PIY1 (Uncharacterized protein); A0A182PLT6 (Uncharacterized protein); A0A182PQ45 (Uncharacterized protein); A0A182PQZ2 (Uncharacterized protein) -> Mixed, incl. WH2 domain, and Basigin-like
A0A182P1Q0 (Uncharacterized protein); A0A182P1Q1 (Uncharacterized protein); A0A182P245 (EF-hand domain-containing protein); A0A182P246 (EF-hand domain-containing protein); A0A182P6B8 (Uncharacterized protein); A0A182P7Q4 (DUF3399 domain-containing protein); A0A182P7Q5 (BTB domain-containing protein); A0A182PGD1 (Uncharacterized protein); A0A182PGD2 (Uncharacterized protein); A0A182PKJ6 (Uncharacterized protein); A0A182PNT9 (CaMKII_AD domain-containing protein); A0A182PS76 (Uncharacterized protein); A0A182PT86 (Uncharacterized protein); A0A182PUY8 (Cyclic nucleotide-binding domain-containing protein); A0A182PUZ0 (Uncharacterized protein); A0A182PVP7 (Aldo_ket_red domain-containing protein) -> Mixed, incl. Phase 1 - inactivation of fast Na+ channels, and Response to ether
A0A182NZS6 (L27 domain-containing protein); A0A182NZS7 (Uncharacterized protein); A0A182NZY5 (Uncharacterized protein); A0A182P016 (Carboxylic ester hydrolase); A0A182P017 (COesterase domain-containing protein); A0A182P7Y4 (COesterase domain-containing protein); A0A182P7Y5 (COesterase domain-containing protein); A0A182P8D7 (COesterase domain-containing protein); A0A182P8K4 (Uncharacterized protein); A0A182P8K6 (L27 domain-containing protein); A0A182PBI5 (PID domain-containing protein); A0A182PBI6 (Uncharacterized protein); A0A182PE25 (Uncharacterized protein); A0A182PEZ4 (ANK_REP_REGION domain-containing protein); A0A182PGD7 (FERM domain-containing protein); A0A182PGM1 (FERM domain-containing protein); A0A182PH08 (Uncharacterized protein); A0A182PHT2 (Carboxylic ester hydrolase); A0A182PIF5 (Ubiquitin-related modifier 1 homolog); A0A182PMA3 (Uncharacterized protein); A0A182PNI0 (Uncharacterized protein); A0A182PNJ3 (Uncharacterized protein); A0A182PNJ4 (Uncharacterized protein); A0A182PNJ5 (Uncharacterized protein); A0A182PNJ6 (LAM_G_DOMAIN domain-containing protein); A0A182PP59 (Uncharacterized protein); A0A182PQG7 (Uncharacterized protein); A0A182PSD7 (Carboxylic ester hydrolase); A0A182PSM1 (Protein kinase domain-containing protein); A0A182PSM2 (Uncharacterized protein); A0A182PSM5 (Uncharacterized protein); A0A182PT88 (Uncharacterized protein); A0A182PTN3 (Protein lin-7 homolog); A0A182PTU1 (Carboxylic ester hydrolase); A0A182PVK8 (LITAF domain-containing protein); A0A240PNG7 (Leucine rich immune protein (Short)); A0A3F2YWM4 (COesterase domain-containing protein); A0A3F2YWM5 (Carboxylic ester hydrolase); A0A3F2YWM7 (Carboxylic ester hydrolase) -> Neurexins and neuroligins, and Alpha/beta hydrolase fold
A0A182NZS6 (L27 domain-containing protein); A0A182NZS7 (Uncharacterized protein); A0A182NZY5 (Uncharacterized protein); A0A182P016 (Carboxylic ester hydrolase); A0A182P017 (COesterase domain-containing protein); A0A182P8D7 (COesterase domain-containing protein); A0A182P8K4 (Uncharacterized protein); A0A182P8K6 (L27 domain-containing protein); A0A182PBI5 (PID domain-containing protein); A0A182PBI6 (Uncharacterized protein); A0A182PE25 (Uncharacterized protein); A0A182PEZ4 (ANK_REP_REGION domain-containing protein); A0A182PGD7 (FERM domain-containing protein); A0A182PGM1 (FERM domain-containing protein); A0A182PH08 (Uncharacterized protein); A0A182PIF5 (Ubiquitin-related modifier 1 homolog); A0A182PMA3 (Uncharacterized protein); A0A182PNI0 (Uncharacterized protein); A0A182PNJ3 (Uncharacterized protein); A0A182PNJ4 (Uncharacterized protein); A0A182PNJ5 (Uncharacterized protein); A0A182PNJ6 (LAM_G_DOMAIN domain-containing protein); A0A182PP59 (Uncharacterized protein); A0A182PQG7 (Uncharacterized protein); A0A182PSD7 (Carboxylic ester hydrolase); A0A182PSM1 (Protein kinase domain-containing protein); A0A182PSM2 (Uncharacterized protein); A0A182PSM5 (Uncharacterized protein); A0A182PT88 (Uncharacterized protein); A0A182PTN3 (Protein lin-7 homolog); A0A182PTU1 (Carboxylic ester hydrolase); A0A182PVK8 (LITAF domain-containing protein); A0A240PNG7 (Leucine rich immune protein (Short)); A0A3F2YWM7 (Carboxylic ester hydrolase) -> Mixed, incl. Neurexins and neuroligins, and L27 domain, C-terminal
A0A182NZS6 (L27 domain-containing protein); A0A182NZS7 (Uncharacterized protein); A0A182NZY5 (Uncharacterized protein); A0A182P016 (Carboxylic ester hydrolase); A0A182P017 (COesterase domain-containing protein); A0A182P8D7 (COesterase domain-containing protein); A0A182P8K4 (Uncharacterized protein); A0A182P8K6 (L27 domain-containing protein); A0A182PBI5 (PID domain-containing protein); A0A182PBI6 (Uncharacterized protein); A0A182PE25 (Uncharacterized protein); A0A182PEZ4 (ANK_REP_REGION domain-containing protein); A0A182PH08 (Uncharacterized protein); A0A182PIF5 (Ubiquitin-related modifier 1 homolog); A0A182PMA3 (Uncharacterized protein); A0A182PNI0 (Uncharacterized protein); A0A182PNJ3 (Uncharacterized protein); A0A182PNJ4 (Uncharacterized protein); A0A182PNJ5 (Uncharacterized protein); A0A182PNJ6 (LAM_G_DOMAIN domain-containing protein); A0A182PP59 (Uncharacterized protein); A0A182PQG7 (Uncharacterized protein); A0A182PSM1 (Protein kinase domain-containing protein); A0A182PSM2 (Uncharacterized protein); A0A182PSM5 (Uncharacterized protein); A0A182PT88 (Uncharacterized protein); A0A182PTN3 (Protein lin-7 homolog); A0A182PVK8 (LITAF domain-containing protein); A0A240PNG7 (Leucine rich immune protein (Short)) -> Mixed, incl. Neurexins and neuroligins, and L27 domain, C-terminal
